A KEGG organism pathway
Organism: Antarcticirhabdus aurantiaca (Prokaryotes > Bacteria > Alphaproteobacteria > Antarcticirhabdus)
Derived from the reference map by orthology, which does not show that the pathway is active here.

Reaction sequence 1
1. Nitrate <=> Nitrite. Nitrite + Acceptor + H2O <=> Nitrate + Reduced acceptor (R00798, EC 1.7.99.-). Catalysed by nitrate reductase / nitrite oxidoreductase, alpha subunit: OXU80_25605; nitrate reductase / nitrite oxidoreductase, beta subunit: narH (OXU80_25610); nitrate reductase gamma subunit: narI (OXU80_25620).
2. Nitrite => Ammonia. Ammonia + 3 NAD+ + 2 H2O <=> Nitrite + 3 NADH + 3 H+ (R00787, EC 1.7.1.4). Catalysed by nitrite reductase [NAD(P)H] small subunit: nirD (OXU80_08170); nitrite reductase [NAD(P)H] large subunit: nirB (OXU80_08175). Alternatively: Ammonia + 3 NADP+ + 2 H2O <=> Nitrite + 3 NADPH + 3 H+ (R00789, EC 1.7.1.4). Catalysed by nitrite reductase [NAD(P)H] small subunit: nirD; nitrite reductase [NAD(P)H] large subunit: nirB.

Further reactions
* Nitrate => Nitrite. Nitrate + Hydroquinone <=> Nitrite + Quinone + H2O (R09497, EC 1.7.5.1). Catalysed by nitrate reductase / nitrite oxidoreductase, alpha subunit: OXU80_25605; nitrate reductase / nitrite oxidoreductase, beta subunit: narH; nitrate reductase gamma subunit: narI.
* Ammonia => L-Glutamine. ATP + L-Glutamate + Ammonia <=> ADP + Orthophosphate + L-Glutamine (R00253, EC 6.3.1.2). Catalysed by glutamine synthetase: OXU80_00880, glnA (OXU80_12755), OXU80_12765, OXU80_25745.
* L-Glutamate <=> Ammonia. L-Glutamate + NAD+ + H2O <=> 2-Oxoglutarate + Ammonia + NADH + H+ (R00243, EC 1.4.1.2). Catalysed by glutamate dehydrogenase: OXU80_28380.
* L-Glutamate <=> Ammonia. L-Glutamate + NADP+ + H2O <=> 2-Oxoglutarate + Ammonia + NADPH + H+ (R00248, EC 1.4.1.13). Catalysed by glutamate synthase (NADPH) large chain: gltB (OXU80_10165); glutamate synthase (NADPH) small chain: OXU80_10175.
* L-Glutamine => L-Glutamate. 2 L-Glutamate + NADP+ <=> L-Glutamine + 2-Oxoglutarate + NADPH + H+ (R00114, EC 1.4.1.13). Catalysed by glutamate synthase (NADPH) large chain: gltB; glutamate synthase (NADPH) small chain: OXU80_10175.
* CO2 => HCO3-. HCO3- + H+ <=> CO2 + H2O (R10092, EC 4.2.1.1). Catalysed by carbonic anhydrase: OXU80_28395; carbonic anhydrase: OXU80_05070.

Other genes on the map
* OXU80_25600: MFS transporter [K02575]
* OXU80_08190: CmpA/NrtA family ABC transporter substrate-binding protein [K15576]
* ntrB (OXU80_08185): nitrate ABC transporter permease [K15577]
* OXU80_08180: ABC transporter ATP-binding protein [K15578; EC 7.3.2.4]

The pathway described above: Nitrogen metabolism - Antarcticirhabdus aurantiaca
KEGG pathway jav00910
Class: Metabolism > Energy metabolism

Modules complete in this genome
* Assimilatory nitrate reduction, nitrate => ammonia (M00531)
